Methylglyoxal degradation in Silvimonas terrae

Class: Secondary metabolite metabolism. Proteins placed by automatic annotation (unreviewed entries).

Sub-pathway: (R)-lactate from methylglyoxal
Step 1 of 2: lactoylglutathione lyase (EC 4.4.1.5). Genes: HNQ50_002810 (A0A840RIK8)
  (R)-S-lactoylglutathione = methylglyoxal + glutathione [RHEA:19069]
Step 2 of 2: hydroxyacylglutathione hydrolase (EC 3.1.2.6). Genes: gloB (HNQ50_001953, A0A840RFP8)
  an S-(2-hydroxyacyl)glutathione + H2O = a 2-hydroxy carboxylate + glutathione + H(+) [RHEA:21864]
